One subsystem of EMBL GEMs Streptomyces prasinopilosus NRRL B 2711, a genome-scale metabolic model of Streptomyces prasinopilosus NRRL B 2711: 3 reactions and 3 genes.
The model file names no subsystems; reactions are grouped by the subsystem or pathway that their identifiers have in BiGG, VMH, KEGG or MetaCyc, so a group may be only a fragment of its pathway.

1. Adenylate kinase (Inorganic triphosphate), EC 2.7.4.3
   AMP + Inorganic triphosphate ⇌ ADP + Diphosphate  (cytosol)
   Genes: WP_055570332.1

2. CTP synthase  NH3, EC 6.3.4.2
   ATP + Ammonium + UTP → ADP + CTP + 2 H+ + Phosphate  (cytosol)
   Genes: WP_055573836.1

3. 5-Methylcytosine aminohydrolase, EC 3.5.4.1
   H+ + H2O + 5-Methylcytosine ⇌ Ammonium + Thymine  (cytosol)
   Genes: WP_079105051.1

Subsystem: Nucleotide Metabolism